Organism: Capsicum annuum
Source: CannuumCyc enzyme list, placed on PMN pathways by enzyme name (computationally predicted pathway/genome database)

Reaction steps:
1. pelargonidin-3-O-β-D-glucoside + UDP-α-D-glucose => pelargonidin-3,5-di-O-β-D-glucoside + UDP (EC 2.4.1)
   no enzyme is linked to this step in the database
2. pelargonidin-3-O-β-D-glucoside + (E)-caffeoyl-CoA => pelargonidin 3-O-β-D-caffeoylglucoside + pelargonidin 3-O-β-D-caffeoylglucoside + coenzyme A (EC 2.3.1)
   enzyme: pelargonidin 3-O-glucoside 6''-O-caffeoyltransferase, encoded by CA10g03760
3. UDP-α-D-glucose + pelargonidin 3-O-β-D-caffeoylglucoside => bisdemalonylsalvianin + UDP (EC 2.4.1)
   no enzyme is linked to this step in the database
4. pelargonidin-3,5-di-O-β-D-glucoside + (E)-caffeoyl-CoA => bisdemalonylsalvianin + coenzyme A (EC 2.3.1)
   enzyme: caffeoyl-CoA:pelargonidin-3,5-diglucoside-6''-O-acyltransferase, encoded by CA10g03760
   follows step 1
5. bisdemalonylsalvianin + malonyl-CoA => coenzyme A + monodemalonylsalvianin (EC 2.3.1.172)
   enzyme: malonyl-CoA:pelargonidin-3-O-(6-caffeoyl-beta-D-glucoside)-5-O-beta-D-glucoside 6-O-malonyltransferase, encoded by CA00g56990
   follows step 3
6. monodemalonylsalvianin + malonyl-CoA => salvianin + coenzyme A (EC 2.3.1.214)
   no enzyme is linked to this step in the database

Genes (2): CA10g03760, CA00g56990

The pathway described above is: salvianin biosynthesis

Identifier: PWY-5268
Pathway class: Anthocyanin Biosynthesis
Part of: superpathway of anthocyanin biosynthesis (from pelargonidin 3-O-glucoside)
Linked pathways: pelargonidin-3-O-β-D-glucoside -> anthocyanin biosynthesis
Evidence in the reference record: computational

Summary (from the reference record of this pathway):
General background: Polyacylated anthocyanins are widespread among flowering plants as exemplified by salvianin (this pathway) and malonylshisonin (shisonin biosynthesis) found in Labiatae and cyanidin 3-O-(3'',6''-O-dimalonyl-β-glucopyranoside) detected in the Asteraceae. Salvianin, the predominant anthocyanin causing the scarlet flower coloration of Salvia splendens has two malonyl groups linked to the 4" and 6"-hydroxyl groups of the 5-glucosyl moiety [PMID 11809447]. Its biosynthesis represents a species-specific variety of the decoration of pelargonin (compare pelargonidin conjugates biosynthesis) that involves glucosylation and aromatic and aliphatic acylation to increase stability, solubility and color variation of the chromophoric anthocyanins [PMID 10066805] [PMID 10845463]. The varying flower coloration of Salvia has been investigated and found to be dependent on the distribution of anthocyanins, more precisely the backbone compounds that formed those anthocyanins. Red to pink-coloured flowers contained pelargonidin derived anthocyanins whereas blue and violet flowers were composed of delphinidin and cyanidin building blocks, respectively [PMID 11809447]. About the pathway: Pelargonidin 3-O-β-D-glucoside represents the starting compound that is stepwise converted into bisdemalonylsalvianin, the precursor for the aliphatic acylation with malonyl-CoA. Those reactions involve 5-O-glucosylation [PMID 10066805] and 3-aromatic acylation with caffeic acid [PMID 10845463] which may proceed via two parallel pathway branches. The exact metabolic succession is not known and possibly will depend on the species involved. Bisdemalonylsalvianin is further malonylated twice on its 5-O-glucosidic moiety which is carried out by two different regio-specific malonyltransferases [PMID 11598135] [PMID 15165190]. Both acyltransferases belong to the BAHD group [PMID 16616872] that constitutes a large family of acyl CoA-utilizing enzymes of high catalytic versatility which often includes numerous homologs of unknown biochemical functions [PMID 10712525]. Although acetyltransferases show low similarities with each other they possess highly conserved sequences indicating the evolvement from a common ancestral gene [PMID 9681034]. The reaction mechanism of the first enzyme, i.e. malonyl-CoA: anthocyanin 5-O-glucoside-6'''-O-malonyltransferase (Ss5MaT1) producing monodemalonylsalvianin has been studied in detail revealing a ternary complex mechanism where both substrates and the enzyme must form a complex before catalysis can take place [PMID 12578391]. The second malonylation forming salvianin is catalyzed by malonyl CoA: anthocyanin 5-O-glucoside-4'''-O-malonyltransferase (Ss5MaT2), an enzyme that despite its close substrate similarity evolved from a different branch of the BAHD family [PMID 15165190]. This enzyme is more related to acetyl-CoA:benzylalcohol acetyltransferase (BEAT) and thus differs from Ss5MaT1 associated with the anthocyanin acyltransferase (AAT) family.
